Pathway: Naphthalene degradation - Sandaracinobacteroides saxicola
KEGG pathway sand00626
Organism: Sandaracinobacteroides saxicola (Prokaryotes > Bacteria > Alphaproteobacteria > Sandaracinobacteroides)
Derived from the reference map by orthology, which does not show that the pathway is active here.
Class: Metabolism > Xenobiotics biodegradation and metabolism

Reactions
  2-Hydroxychromene-2-carboxylate => trans-o-Hydroxybenzylidenepyruvate. trans-o-Hydroxybenzylidenepyruvate <=> 2-Hydroxychromene-2-carboxylate (R05137, EC 5.99.1.4). Catalysed by 2-hydroxychromene-2-carboxylate isomerase: H3309_09115.
  1-Hydroxymethylnaphthalene => 1-Naphthaldehyde. 1-Hydroxymethylnaphthalene + NAD+ <=> 1-Naphthaldehyde + NADH + H+ (R06917, EC 1.1.1.1). Catalysed by S-(hydroxymethyl)glutathione dehydrogenase / alcohol dehydrogenase: H3309_06245.
  (2-Naphthyl)methanol => 2-Naphthaldehyde. (2-Naphthyl)methanol + NAD+ <=> 2-Naphthaldehyde + NADH + H+ (R06927, EC 1.1.1.1). Catalysed by S-(hydroxymethyl)glutathione dehydrogenase / alcohol dehydrogenase: H3309_06245.
